Fatty acid biosynthesis in Romboutsia lituseburensis DSM 797

Class: Lipid metabolism. Proteins placed by automatic annotation (unreviewed entries).

Member: beta-ketoacyl-[acyl-carrier-protein] synthase III (EC 2.3.1.180); branched-chain beta-ketoacyl-[acyl-carrier-protein] synthase (EC 2.3.1.300). Genes: fabH (SAMN04515677_105104, A0A1G9QBI0)
  malonyl-[ACP] + acetyl-CoA + H(+) = 3-oxobutanoyl-[ACP] + CO2 + CoA [RHEA:12080]
  2-methylpropanoyl-CoA + malonyl-[ACP] + H(+) = 4-methyl-3-oxopentanoyl-[ACP] + CO2 + CoA [RHEA:42268]
  3-methylbutanoyl-CoA + malonyl-[ACP] + H(+) = 5-methyl-3-oxohexanoyl-[ACP] + CO2 + CoA [RHEA:42272]
  (2S)-2-methylbutanoyl-CoA + malonyl-[ACP] + H(+) = (4S)-4-methyl-3-oxohexanoyl-[ACP] + CO2 + CoA [RHEA:42276]
Member: 3-oxoacyl-[acyl-carrier-protein] reductase (EC 1.1.1.100). Genes: SAMN04515677_105101 (A0A1G9Q9U8)
  a (3R)-hydroxyacyl-[ACP] + NADP(+) = a 3-oxoacyl-[ACP] + NADPH + H(+) [RHEA:17397]
Member: beta-ketoacyl-[acyl-carrier-protein] synthase I (EC 2.3.1.41); beta-ketoacyl-[acyl-carrier-protein] synthase II (EC 2.3.1.179). Genes: SAMN04515677_10599 (A0A1G9Q9V7)
  a fatty acyl-[ACP] + malonyl-[ACP] + H(+) = a 3-oxoacyl-[ACP] + holo-[ACP] + CO2 [RHEA:22836]
  (9Z)-hexadecenoyl-[ACP] + malonyl-[ACP] + H(+) = 3-oxo-(11Z)-octadecenoyl-[ACP] + holo-[ACP] + CO2 [RHEA:55040]
Other members. Genes: SAMN04515677_103433 (A0A1G9N0P5), acpP (SAMN04515677_10434, A0A1G9NQD6), acpP (SAMN04515677_105100, A0A1G9QB80)
